AGORA2 Klebsiella oxytoca JKo3: Lipopolysaccharide biosynthesis
Organism: Klebsiella oxytoca JKo3
30 reactions and 20 genes.
Reactions are grouped by the subsystem they have in other AGORA2 strains.

1. 3-deoxy-D-manno-octulosonic-acid 8-phosphate synthease, reversible (KDOPSr), EC 2.5.1.55
   D-Arabinose 5-phosphate + H2O + Phosphoenolpyruvate ⇌ 3-Deoxy-D-manno-octulosonate 8-phosphate + phosphate  (cytoplasm)
   Genes: Klebsiella_oxytoca_JKo3__.RAST.CDS.3466
   MetaNetX MNXR3176

2. 3-deoxy-manno-octulosonate-8-phosphatase (KDOPP), EC 3.1.3.45
   H2O + 3-Deoxy-D-manno-octulosonate 8-phosphate → 3-Deoxy-D-manno-2-octulosonate + phosphate  (cytoplasm)
   Genes: Klebsiella_oxytoca_JKo3__.RAST.CDS.5225
   MetaNetX MNXR3175

3. 3-deoxy-manno-octulosonate cytidylyltransferase (KDOCT2), EC 2.7.7.38
   CTP + 3-Deoxy-D-manno-2-octulosonate → CMP-3-deoxy-D-manno-octulosonate + Diphosphate  (cytoplasm)
   Genes: Klebsiella_oxytoca_JKo3__.RAST.CDS.1934
   MetaNetX MNXR69298

4. 3-deoxy-D-manno-octulosonic acid transferase (CDOSKT), EC 2.4.99.13
   CMP-3-deoxy-D-manno-octulosonate + KDO-lipid IV(A) ⇌ CMP + H+ + KDO(2)-lipid IV(A)  (cytoplasm)
   Genes: Klebsiella_oxytoca_JKo3__.RAST.CDS.5636
   MetaNetX MNXR3620

5. Endotoxin Synthesis (lauroyl transferase) (EDTXS1), EC 2.3.1.-
   Dodecanoyl-ACP (n-C12:0ACP) + KDO(2)-lipid IV(A) → acyl carrier protein + KDO(2)-lipid IV(A) with laurate  (cytoplasm)
   Genes: Klebsiella_oxytoca_JKo3__.RAST.CDS.3610 or Klebsiella_oxytoca_JKo3__.RAST.CDS.2149 or Klebsiella_oxytoca_JKo3__.RAST.CDS.2239
   MetaNetX MNXR37169

6. Endotoxin Synthesis (myristoyl transferase) (EDTXS2), EC 2.3.1.-
   KDO(2)-lipid IV(A) with laurate + Myristoyl-ACP (n-C14:0ACP) → acyl carrier protein + KDO(2)-lipid (A)  (cytoplasm)
   MetaNetX MNXR26675

7. heptosyltransferase I (LPS core synthesis) (HEPT1), EC 2.4.1.-
   ADP-L-glycero-D-manno-heptose + KDO(2)-lipid (A) → ADP + H+ + heptosyl-kdo2-lipidA  (cytoplasm)
   Genes: Klebsiella_oxytoca_JKo3__.RAST.CDS.5627
   MetaNetX MNXR2941

8. heptosyltransferase II (LPS core synthesis) (HEPT2), EC 2.4.1.-
   ADP-L-glycero-D-manno-heptose + heptosyl-kdo2-lipidA → ADP + H+ + heptosyl-heptosyl-kdo2-lipidA  (cytoplasm)
   Genes: Klebsiella_oxytoca_JKo3__.RAST.CDS.5626
   MetaNetX MNXR2942

9. LPS heptose kinase I (LPS core synthesis) (HEPK1), EC 2.7.1.166
   ATP + heptosyl-heptosyl-kdo2-lipidA → ADP + H+ + phospho-heptosyl-heptosyl-kdo2-lipidA  (cytoplasm)
   MetaNetX MNXR69227

10. heptosyltransferase III (LPS core synthesis) (HEPT3), EC 2.4.1.-
   ADP-L-glycero-D-manno-heptose + phospho-heptosyl-heptosyl-kdo2-lipidA → ADP + H+ + heptosyl-phospho-heptosyl-heptosyl-kdo2-lipidA  (cytoplasm)
   Genes: Klebsiella_oxytoca_JKo3__.RAST.CDS.5632
   MetaNetX MNXR83108

11. LPS heptose kinase II (LPS core synthesis) (HEPK2), EC 2.7.1.167
   ATP + heptosyl-phospho-heptosyl-heptosyl-kdo2-lipidA → ADP + H+ + phospho-heptosyl-phospho-heptosyl-heptosyl-kdo2-lipidA  (cytoplasm)
   MetaNetX MNXR69228

12. 3-deoxy-D-manno-octulosonic acid transferase III (LPS core biosynthesis) (MOAT3C), EC 2.4.99.12
   CMP-3-deoxy-D-manno-octulosonate + phospho-heptosyl-phospho-heptosyl-heptosyl-kdo2-lipidA → CMP + H+ + kdo-phospho-heptosyl-phospho-heptosyl-heptosyl-kdo2-lipidA  (cytoplasm)
   Genes: Klebsiella_oxytoca_JKo3__.RAST.CDS.5628
   MetaNetX MNXR69478

13. rhamnosyltransferase I (LPS core biosynthesis) (RHAT1), EC 2.4.1.-
   dTDP-L-rhamnose + kdo-phospho-heptosyl-phospho-heptosyl-heptosyl-kdo2-lipidA → dTDP + H+ + inner core oligosaccharide lipid A (E coli)  (cytoplasm)
   MetaNetX MNXR94267

14. glucosyltransferase I (LPS core synthesis) (GLCTR1), EC 2.4.1.-
   inner core oligosaccharide lipid A (E coli) + UDPglucose → glucosyl-inner core oligosaccharide lipid A + H+ + UDP  (cytoplasm)
   Genes: Klebsiella_oxytoca_JKo3__.RAST.CDS.5633
   MetaNetX MNXR94192

15. galactosyltransferase I (LPS core synthesis) (GALT1), EC 2.4.1.-
   glucosyl-inner core oligosaccharide lipid A + UDPglucose → galactosyl-glucosyl-inner core oligosaccharide lipid A + H+ + UDP  (cytoplasm)
   MetaNetX MNXR69104

16. glucosyltransferase II (LPS core synthesis) (GLCTR2), EC 2.4.1.-
   galactosyl-glucosyl-inner core oligosaccharide lipid A + UDPglucose → glucosyl-galactosyl-glucosyl-inner core oligosaccharide lipid A + H+ + UDP  (cytoplasm)
   MetaNetX MNXR69158

17. glucosyltransferase III (LPS core synthesis) (GLCTR3), EC 2.4.1.-
   glucosyl-galactosyl-glucosyl-inner core oligosaccharide lipid A + UDPglucose → glucosyl-glucosyl-galactosyl-glucosyl-inner core oligosaccharide lipid A + H+ + UDP  (cytoplasm)
   MetaNetX MNXR69159

18. heptosyltransferase IV (LPS core synthesis) (HEPT4), EC 2.4.1.56
   ADP-L-glycero-D-manno-heptose + glucosyl-glucosyl-galactosyl-glucosyl-inner core oligosaccharide lipid A → ADP + core oligosaccharide lipid A + H+  (cytoplasm)
   MetaNetX MNXR83109

19. 3-deoxy-D-manno-octulosonic acid transferase (MOAT), EC 2.4.99.12
   CMP-3-deoxy-D-manno-octulosonate + 2,3,23-Tetrakis(beta-hydroxymyristoyl)-D-glucosaminyl-1,6-beta-D-glucosamine 1,4-bisphosphate → CMP + H+ + KDO-lipid IV(A)  (cytoplasm)
   Genes: Klebsiella_oxytoca_JKo3__.RAST.CDS.5636
   MetaNetX MNXR3619

20. sedoheptulose 7-phosphate isomerase (reversible) (S7PIr), EC 5.3.1.-
   Sedoheptulose 7-phosphate ⇌ D-Glycero-D-manno-heptose 7-phosphate  (cytoplasm)
   MetaNetX MNXR19002

21. D-glycero-D-manno-heptose 7-phosphate kinase (GMHEPK), EC 2.7.1.167, 2.7.7.70
   ATP + D-Glycero-D-manno-heptose 7-phosphate → ADP + D-Glycero-D-manno-heptose 1,7-bisphosphate + H+  (cytoplasm)
   MetaNetX MNXR58824

22. D-glycero-D-manno-heptose 1,7-bisphosphate phosphatase (GMHEPPA), EC 3.1.3.82, 3.1.3.83
   D-Glycero-D-manno-heptose 1,7-bisphosphate + H2O → D-Glycero-D-manno-heptose 1-phosphate + phosphate  (cytoplasm)
   Genes: Klebsiella_oxytoca_JKo3__.RAST.CDS.983
   MetaNetX MNXR2786

23. D-glycero-D-manno-hepose 1-phosphate adenyltransferase (GMHEPAT), EC 2.7.1.167, 2.7.7.70
   ATP + D-Glycero-D-manno-heptose 1-phosphate + H+ → ADP-D-glycero-D-manno-heptose + Diphosphate  (cytoplasm)
   MetaNetX MNXR74523

24. ADP-D-glycero-D-manno-heptose epimerase (AGMHE), EC 5.1.3.20
   ADP-D-glycero-D-manno-heptose → ADP-L-glycero-D-manno-heptose  (cytoplasm)
   Genes: Klebsiella_oxytoca_JKo3__.RAST.CDS.5625
   MetaNetX MNXR74422

25. dTDP-4-dehydrorhamnose reductase, reversible (TDPDRRr), EC 1.1.1.133
   dTDP-4-dehydro-6-deoxy-L-mannose(2-) + H+ + NADPH ⇌ dTDP-L-rhamnose + NADP+  (cytoplasm)
   Genes: Klebsiella_oxytoca_JKo3__.RAST.CDS.3872
   MetaNetX MNXR69950

26. UDP-3-O-acetylglucosamine deacetylase (UHGADA), EC 3.5.1.108
   H2O + UDP-3-O-(3-hydroxytetradecanoyl)-N-acetylglucosamine → Acetate + UDP-3-O-(3-hydroxytetradecanoyl)-D-glucosamine  (cytoplasm)
   Genes: Klebsiella_oxytoca_JKo3__.RAST.CDS.863
   MetaNetX MNXR56025

27. UDP-3-O-(3-hydroxymyristoyl)glucosamine acyltransferase (U23GAAT), EC 2.3.1.191
   (R)-3-Hydroxytetradecanoyl-[acyl-carrier protein] + UDP-3-O-(3-hydroxytetradecanoyl)-D-glucosamine → acyl carrier protein + H+ + UDP-2,3-bis(3-hydroxytetradecanoyl)glucosamine  (cytoplasm)
   Genes: Klebsiella_oxytoca_JKo3__.RAST.CDS.962
   MetaNetX MNXR38093

28. Lipid A disaccaride synthase (LPADSS), EC 2.4.1.182
   2,3-Bis(3-hydroxytetradecanoyl)-beta-D-glucosaminyl 1-phosphate + UDP-2,3-bis(3-hydroxytetradecanoyl)glucosamine → H+ + Lipid A Disaccharide + UDP  (cytoplasm)
   Genes: Klebsiella_oxytoca_JKo3__.RAST.CDS.965
   MetaNetX MNXR55674

29. Tetraacyldisaccharide 4kinase (TDSK), EC 2.7.1.130
   ATP + Lipid A Disaccharide → ADP + H+ + 2,3,23-Tetrakis(beta-hydroxymyristoyl)-D-glucosaminyl-1,6-beta-D-glucosamine 1,4-bisphosphate  (cytoplasm)
   Genes: Klebsiella_oxytoca_JKo3__.RAST.CDS.1931
   MetaNetX MNXR5010

30. UDP-sugar hydrolase (USHD), EC 3.6.1.45
   H2O + UDP-2,3-bis(3-hydroxytetradecanoyl)glucosamine → 2 H+ + 2,3-Bis(3-hydroxytetradecanoyl)-beta-D-glucosaminyl 1-phosphate + UMP  (cytoplasm)
   Genes: Klebsiella_oxytoca_JKo3__.RAST.CDS.1377
   MetaNetX MNXR5314

Genes: Klebsiella_oxytoca_JKo3__.RAST.CDS.5625, Klebsiella_oxytoca_JKo3__.RAST.CDS.5636, Klebsiella_oxytoca_JKo3__.RAST.CDS.3610, Klebsiella_oxytoca_JKo3__.RAST.CDS.2149, Klebsiella_oxytoca_JKo3__.RAST.CDS.2239, Klebsiella_oxytoca_JKo3__.RAST.CDS.5633, Klebsiella_oxytoca_JKo3__.RAST.CDS.983, Klebsiella_oxytoca_JKo3__.RAST.CDS.5627, Klebsiella_oxytoca_JKo3__.RAST.CDS.5626, Klebsiella_oxytoca_JKo3__.RAST.CDS.5632, Klebsiella_oxytoca_JKo3__.RAST.CDS.1934, Klebsiella_oxytoca_JKo3__.RAST.CDS.5225, Klebsiella_oxytoca_JKo3__.RAST.CDS.3466, Klebsiella_oxytoca_JKo3__.RAST.CDS.965, Klebsiella_oxytoca_JKo3__.RAST.CDS.5628, Klebsiella_oxytoca_JKo3__.RAST.CDS.3872, Klebsiella_oxytoca_JKo3__.RAST.CDS.1931, Klebsiella_oxytoca_JKo3__.RAST.CDS.962, Klebsiella_oxytoca_JKo3__.RAST.CDS.863, Klebsiella_oxytoca_JKo3__.RAST.CDS.1377